L-ascorbate biosynthesis in Pyrus ussuriensis x Pyrus communis

Class: Cofactor biosynthesis. Proteins placed by automatic annotation (unreviewed entries).

Member: L-gulonolactone oxidase (EC 1.1.3.8). Genes: D8674_031328 (A0A5N5EY79), D8674_000815 (A0A5N5F4J1), D8674_000810 (A0A5N5F9U7), D8674_040739 (A0A5N5H5Z9), D8674_034409 (A0A5N5I1V8)
  L-gulono-1,4-lactone + O2 = L-ascorbate + H2O2 + H(+) [RHEA:32363]
Other members. Genes: D8674_011511 (A0A5N5FZ13), D8674_040879 (A0A5N5G2Z0), D8674_008698 (A0A5N5HU36)
